Organism: Polioptila caerulea. Proteins placed by automatic annotation (unreviewed entries).

Sub-pathway: hypotaurine from L-cysteine
Step 1 of 2: cysteine dioxygenase (EC 1.13.11.20). Genes: Cdo1 (POLCAE_R01138, A0A7K5DY74)
  L-cysteine + O2 = 3-sulfino-L-alanine + H(+) [RHEA:20441]

Pathway: taurine biosynthesis (organosulfur biosynthesis) in Polioptila caerulea.
